Clusters of the STRING functional association network
Organism: Escherichia coli O157:H7 str. EDL933

Mixed, incl. Pentose and glucuronate interconversions, and This entry represents the C-terminal ligand binding domain of many members of the GntR family. This domain probably binds to a range of effector molecules that regulate the transcription of genes through the action of the N-terminal DNA-binding ...: ydfH, uxaB, mcbR, kdgR, yebQ, eda, edd, yebK, yeiQ, kduD, kduI, uxaA, uxaC, exuT, exuR, kdgK, yieO, yieP, uxuA, uxuB
Mixed, incl. Pentose and glucuronate interconversions, and SIS domain: uxaB, eda, edd, yebK, yeiQ, kduD, kduI, uxaA, uxaC, exuT, exuR, kdgK, uxuA, uxuB
Pentose and glucuronate interconversions: uxaB, kduD, kduI, uxaA, uxaC, uxuA, uxuB
DNA polymerase activity: dnaE, dnaQ, dnaX, holA, holB, holE, hda, dnaN, holC, holD
DNA polymerase complex, and DNA polymerase activity: dnaX, holA, holB, holC, holD
Mixed, incl. This entry represents the C-terminal ligand binding domain of many members of the GntR family. This domain probably binds to a range of effector molecules that regulate the transcription of genes through the action of the N-terminal DNA-binding ..., and Bacterial transcriptional regulator: ydfH, mcbR, kdgR, yebQ, yieO, yieP
Mixed, incl. This entry represents the C-terminal ligand binding domain of many members of the GntR family. This domain probably binds to a range of effector molecules that regulate the transcription of genes through the action of the N-terminal DNA-binding ..., and Phage antitermination protein Q: Z1459, uidR, ydgJ, uxuR, yjiZ, yjjM, yjjN
Mixed, incl. Xenobiotic catabolic process, and Nitrogen utilization: lacA, lacY, lacZ, lacI, Z0442, Z0443, mhpR, mhpA, mhpB, mhpC, mhpD, mhpF, mhpE, mhpT, yaiL, tauA, tauB, tauC, tauD, ycbE, ycbM, ycbN, ycbO, ycbP, ycdG, rutF, rutE, rutD, rutC, rutB, rutA, ycdC, ycgM, ydiA, ydiE, yeaV, yeaW, yeaX, yeaB, yohG, Z3388, yohI, Z3390, maiA, Z3392, gtdA, Z3394, yohJ, yohK, sanA, yeiS, hcaA1, hcaA2, hcaC, hcaB, hcaD, yphA, yhcM, yieH, espY4
Mixed, incl. Xenobiotic catabolic process, and Nitrogen utilization: lacA, lacY, lacZ, lacI, Z0442, Z0443, mhpR, mhpA, mhpB, mhpC, mhpD, mhpF, mhpE, mhpT, yaiL, tauA, tauB, tauC, tauD, ycbE, ycbM, ycbN, ycbO, ycbP, ycdG, rutF, rutE, rutD, rutC, rutB, rutA, ycdC, yeaV, yeaW, yeaX, hcaA1, hcaA2, hcaC, hcaB, hcaD, yphA
Mixed, incl. Xenobiotic catabolic process, and Oxidoreductase activity, acting on paired donors, with incorporation or reduction of molecular oxygen, NAD(P)H as one donor, and incorporation of one atom of oxygen: lacA, lacY, lacZ, lacI, Z0442, Z0443, mhpR, mhpA, mhpB, mhpC, mhpD, mhpF, mhpE, mhpT, yaiL, yeaV, yeaW, yeaX, hcaA1, hcaA2, hcaC, hcaB, hcaD, yphA
Xenobiotic catabolic process, and DoxX: mhpR, mhpA, mhpB, mhpC, mhpD, mhpF, mhpE, mhpT, yaiL, hcaA1, hcaA2, hcaC, hcaB, hcaD, yphA
Xenobiotic catabolic process: mhpA, mhpB, mhpC, mhpD, mhpF, mhpE
3-phenylpropionate dioxygenase activity: hcaA1, hcaA2, hcaC, hcaB, hcaD
Mixed, incl. Galactosidase activity, and Maltose acetyltransferase: lacA, lacY, lacZ, lacI, Z0442, Z0443
Nitrogen utilization, and Sulfur metabolism: tauA, tauB, tauC, tauD, ycbE, ycbM, ycbN, ycbO, ycbP, ycdG, rutF, rutE, rutD, rutC, rutB, rutA, ycdC
Mixed, incl. FMN reductase activity, and Luciferase-like monooxygenase: ycbE, ycbM, ycbN, ycbO, ycbP
Nitrogen utilization: rutF, rutE, rutD, rutC, rutB, rutA
Mixed, incl. Tyrosine metabolism, and ADP binding: ycgM, ydiA, ydiE, yeaB, yohG, Z3388, yohI, Z3390, maiA, Z3392, gtdA, Z3394, yohJ, yohK, sanA, yeiS, yhcM, yieH, espY4
Mixed, incl. Tyrosine metabolism, and FAD dependent oxidoreductase: Z3388, Z3390, maiA, Z3392, gtdA, Z3394, yohJ, yohK, sanA, yeiS
Tyrosine metabolism, and FAD dependent oxidoreductase: Z3390, maiA, Z3392, gtdA, Z3394
Mixed, incl. ADP binding, and Nucleoside diphosphate metabolic process: ycgM, ydiA, ydiE, yeaB, yhcM
Mostly uncharacterized, incl. RNA degradation, and Arsenate reductase activity: brnQ, proY, Z0502, ybiJ, ybiM, ycaJ, Z1355, yoaI, yeaL, yfgD, ygiD, yqjF, yhaJ, yhaK, yhaL, deaD, Z4799, Z4801, Z4802, Z4803, gntU, gntK, gntR, yhhW, yhhX, arsR, arsB, arsC, Z4906, iclR, yjfN, yjfY
Mixed, incl. Oxidoreductase activity, acting on single donors with incorporation of molecular oxygen, and RNA degradation: ybiJ, ybiM, Z1355, yoaI, yeaL, ygiD, yqjF, yhaJ, yhaK, yhaL, deaD, Z4799, Z4801, Z4802, Z4803, gntU, gntK, gntR, yhhW, yhhX, iclR, yjfN, yjfY
Mixed, incl. Oxidoreductase activity, acting on single donors with incorporation of molecular oxygen, and DoxX: ybiJ, ygiD, yqjF, yhaJ, yhaK, yhaL, gntR, yhhW, iclR, yjfN, yjfY
Mixed, incl. Oxidoreductase activity, acting on single donors with incorporation of molecular oxygen, and DoxX: ybiJ, ygiD, yqjF, yhaJ, yhaK, yhhW
Primosome, and Sequence-specific double-stranded DNA binding: priC, dnaG, dnaA, dnaB, priB, dnaC, dnaT
Mixed, incl. Response to cold, and DNA recombination-mediator protein A: deaD, Z4799, Z4801, Z4802, Z4803
Mixed, incl. Arsenate reductase activity, and Helix_turn_helix, Arsenical Resistance Operon Repressor: brnQ, ycaJ, yfgD, arsR, arsB, arsC, Z4906
Mixed, incl. Fatty acid biosynthetic process, and Nickel cation transport: Z1120, fabA, Z1542, Z1543, acpS2, Z1545, Z1546, Z1547, Z1548, Z1549, Z1550, Z1551, Z1552, Z1553, Z1554, Z1555, Z1556, fabH, fabD, fabG, acpP, fabF, fabI, hdhA, yohF, fabB, ucpA, yhhS, yhhT, Z4849, Z4850, Z4851, Z4852, Z4853, acpP-2, Z4855, Z4856, Z4857, Z4858, Orf-21, Z4860, Z4861, Z4862, fabF-2, Z4864, fabG-2, fabF-3, acpT, nikA, nikB, nikC, nikD, nikE, yhhG
Mixed, incl. Fatty acid biosynthesis, and Nickel cation transport: fabA, fabH, fabD, fabG, acpP, fabF, fabI, hdhA, yohF, fabB, ucpA, Z4849, Z4850, Z4851, Z4852, Z4853, acpP-2, Z4855, Z4856, Z4857, Z4858, Orf-21, Z4860, Z4861, Z4862, fabF-2, Z4864, fabG-2, fabF-3, acpT, nikA, nikB, nikC, nikD, nikE, yhhG
Mixed, incl. Nickel cation transport, and FabA-like domain: Z4849, Z4850, Z4851, Z4852, Z4853, acpP-2, Z4855, Z4856, Z4857, Z4858, Orf-21, Z4860, Z4861, Z4862, Z4864, acpT, nikA, nikB, nikC, nikD, nikE, yhhG
Mixed, incl. FabA-like domain, and Phosphopantetheine attachment site: Z4849, Z4850, Z4851, Z4852, Z4853, acpP-2, Z4855, Z4856, Z4857, Z4858, Orf-21, Z4860, Z4861, Z4862, Z4864, acpT
Mixed, incl. FabA-like domain, and Phosphopantetheine attachment site: Z4851, Z4853, acpP-2, Z4855, Z4856, Z4857, Z4858, Orf-21, Z4860, Z4861, Z4864
FabA-like domain, and Phosphopantetheine attachment site: Z4851, Z4853, acpP-2, Z4857, Z4864
Mixed, incl. Outer membrane lipoprotein carrier protein LolA, and Glycosyl transferase family 2: Z4855, Z4856, Z4858, Z4860, Z4861
Nickel cation transport: nikA, nikB, nikC, nikD, nikE
Fatty acid synthase activity, and Acyl carrier activity: fabA, fabH, fabD, fabG, acpP, fabF, fabI, fabB, ucpA, fabF-2, fabG-2, fabF-3
Fatty acid synthase activity: fabH, fabD, fabG, fabF, fabF-2, fabG-2, fabF-3
Mostly uncharacterized, incl. Beta-ketoacyl synthase, C-terminal domain, and POTRA domain: Z1120, Z1542, Z1543, acpS2, Z1545, Z1546, Z1547, Z1548, Z1549, Z1550, Z1551, Z1552, Z1553, Z1554, Z1555, Z1556
Mixed, incl. FabA-like domain, and Phosphopantetheine attachment site: acpS2, Z1545, Z1546, Z1547, Z1549
